IMP biosynthesis via de novo pathway in Persicirhabdus sediminis

Class: Purine metabolism. Proteins placed by automatic annotation (unreviewed entries).

Sub-pathway: IMP from 5-formamido-1-(5-phospho-D-ribosyl)imidazole-4-carboxamide
Step 1 of 1: IMP cyclohydrolase (EC 3.5.4.10); phosphoribosylaminoimidazolecarboxamide formyltransferase (EC 2.1.2.3). Genes: purH (JIN82_09750, A0A8J7MGK5)
  IMP + H2O = 5-formamido-1-(5-phospho-D-ribosyl)imidazole-4-carboxamide [RHEA:18445]
  (6R)-10-formyltetrahydrofolate + 5-amino-1-(5-phospho-beta-D-ribosyl)imidazole-4-carboxamide = 5-formamido-1-(5-phospho-D-ribosyl)imidazole-4-carboxamide + (6S)-5,6,7,8-tetrahydrofolate [RHEA:22192]

Sub-pathway: N(1)-(5-phospho-D-ribosyl)glycinamide from 5-phospho-alpha-D-ribose 1-diphosphate
Step 2 of 2: phosphoribosylamine--glycine ligase (EC 6.3.4.13). Genes: purD (JIN82_15820, A0A8J7SPY0)
  5-phospho-beta-D-ribosylamine + glycine + ATP = N(1)-(5-phospho-beta-D-ribosyl)glycinamide + ADP + phosphate + H(+) [RHEA:17453]

Sub-pathway: N(2)-formyl-N(1)-(5-phospho-D-ribosyl)glycinamide from N(1)-(5-phospho-D-ribosyl)glycinamide (10-formyl THF route)
Step 1 of 1: phosphoribosylglycinamide formyltransferase 1 (EC 2.1.2.2). Genes: purN (JIN82_16780, A0A8J7MGW0)
  N(1)-(5-phospho-beta-D-ribosyl)glycinamide + (6R)-10-formyltetrahydrofolate = N(2)-formyl-N(1)-(5-phospho-beta-D-ribosyl)glycinamide + (6S)-5,6,7,8-tetrahydrofolate + H(+) [RHEA:15053]

Sub-pathway: 5-amino-1-(5-phospho-D-ribosyl)imidazole from N(2)-formyl-N(1)-(5-phospho-D-ribosyl)glycinamide
Step 2 of 2: phosphoribosylformylglycinamidine cyclo-ligase (EC 6.3.3.1). Genes: purM (JIN82_10340, A0A8J7SJS3)
  2-formamido-N(1)-(5-O-phospho-beta-D-ribosyl)acetamidine + ATP = 5-amino-1-(5-phospho-beta-D-ribosyl)imidazole + ADP + phosphate + H(+) [RHEA:23032]

Sub-pathway: 5-amino-1-(5-phospho-D-ribosyl)imidazole-4-carboxylate from 5-amino-1-(5-phospho-D-ribosyl)imidazole (N5-CAIR route)
Step 1 of 2: 5-(carboxyamino)imidazole ribonucleotide synthase (EC 6.3.4.18). Genes: purK (JIN82_00375, A0A8J7SFP3)
  5-amino-1-(5-phospho-beta-D-ribosyl)imidazole + hydrogencarbonate + ATP = 5-carboxyamino-1-(5-phospho-D-ribosyl)imidazole + ADP + phosphate + 2 H(+) [RHEA:19317]
Step 2 of 2: 5-(carboxyamino)imidazole ribonucleotide mutase (EC 5.4.99.18). Genes: purE (JIN82_00370, A0A8J7SH50)
  5-carboxyamino-1-(5-phospho-D-ribosyl)imidazole + H(+) = 5-amino-1-(5-phospho-D-ribosyl)imidazole-4-carboxylate [RHEA:13193]

Sub-pathway: 5-amino-1-(5-phospho-D-ribosyl)imidazole-4-carboxamide from 5-amino-1-(5-phospho-D-ribosyl)imidazole-4-carboxylate
Step 1 of 2: phosphoribosylaminoimidazolesuccinocarboxamide synthase (EC 6.3.2.6). Genes: purC (JIN82_08030, A0A8J7MDP5)
  5-amino-1-(5-phospho-D-ribosyl)imidazole-4-carboxylate + L-aspartate + ATP = (2S)-2-[5-amino-1-(5-phospho-beta-D-ribosyl)imidazole-4-carboxamido]succinate + ADP + phosphate + 2 H(+) [RHEA:22628]
Step 2 of 2: adenylosuccinate lyase (EC 4.3.2.2). Genes: JIN82_09535 (A0A8J7MDR9)
  (2S)-2-[5-amino-1-(5-phospho-beta-D-ribosyl)imidazole-4-carboxamido]succinate = 5-amino-1-(5-phospho-beta-D-ribosyl)imidazole-4-carboxamide + fumarate [RHEA:23920]
  N(6)-(1,2-dicarboxyethyl)-AMP = fumarate + AMP [RHEA:16853]

Sub-pathway: formate from 10-formyl-5,6,7,8-tetrahydrofolate
Step 1 of 1: formyltetrahydrofolate deformylase (EC 3.5.1.10). Genes: purU (JIN82_04745, A0A8J7MBF0)
  (6R)-10-formyltetrahydrofolate + H2O = (6S)-5,6,7,8-tetrahydrofolate + formate + H(+) [RHEA:19833]
